Pentose and glucuronate interconversions - Vibrio metoecus
KEGG pathway vmt00040
Organism: Vibrio metoecus (Prokaryotes > Bacteria > other Gammaproteobacteria > Vibrio)
The steps and any description are KEGG's general ones. This genome's genes are matched to them by orthology.
Class: Metabolism > Carbohydrate metabolism

## Glucuronate degradation, glucuronate => pyruvate + glyceraldehyde-3P (module M00061, complete in this genome)
(1) D-Glucuronate <=> D-Fructuronate (R01482, EC 5.3.1.12). Catalysed by glucuronate isomerase: uxaC (QYQ96_18230).
(2) D-Fructuronate <=> D-Mannonate. D-Mannonate + NAD+ <=> D-Fructuronate + NADH + H+ (R02454, EC 1.1.1.57). Catalysed by fructuronate reductase: QYQ96_18235.
(3) D-Mannonate <=> 2-Dehydro-3-deoxy-D-gluconate. D-Mannonate <=> 2-Dehydro-3-deoxy-D-gluconate + H2O (R05606, EC 4.2.1.8). Catalysed by mannonate dehydratase: uxuA (QYQ96_18260).
(4) 2-Dehydro-3-deoxy-D-gluconate <=> 2-Dehydro-3-deoxy-6-phospho-D-gluconate. ATP + 2-Dehydro-3-deoxy-D-gluconate <=> ADP + 2-Dehydro-3-deoxy-6-phospho-D-gluconate (R01541, EC 2.7.1.45). Catalysed by 2-dehydro-3-deoxygluconokinase: QYQ96_16420, QYQ96_18225.
(5) 2-Dehydro-3-deoxy-6-phospho-D-gluconate <=> Pyruvate + D-Glyceraldehyde 3-phosphate. 2-Dehydro-3-deoxy-6-phospho-D-gluconate <=> D-Glyceraldehyde 3-phosphate + Pyruvate (R05605, EC 4.1.2.14). Catalysed by 2-dehydro-3-deoxyphosphogluconate aldolase / (4S)-4-hydroxy-2-oxoglutarate aldolase: QYQ96_12465, QYQ96_16415, QYQ96_18220.

## Further reactions
* UDP-glucose <=> UDP-glucuronate. UDP-glucose + H2O + 2 NAD+ <=> UDP-glucuronate + 2 NADH + 2 H+ (R00286, EC 1.1.1.22). Catalysed by UDPglucose 6-dehydrogenase: QYQ96_13490.
* D-Glucose 1-phosphate => UDP-glucose. UTP + D-Glucose 1-phosphate <=> Diphosphate + UDP-glucose (R00289, EC 2.7.7.9). Catalysed by UTP--glucose-1-phosphate uridylyltransferase: galU (QYQ96_11810).
* D-Galacturonate <=> D-Tagaturonate (R01983, EC 5.3.1.12). Catalysed by glucuronate isomerase: uxaC.
* 3-Dehydro-L-gulonate 6-phosphate => L-Xylulose 5-phosphate. 3-Dehydro-L-gulonate 6-phosphate + H+ <=> L-Xylulose 5-phosphate + CO2 (R07125, EC 4.1.1.85). Catalysed by 3-dehydro-L-gulonate-6-phosphate decarboxylase: QYQ96_19040.
* 5-Dehydro-4-deoxy-D-glucuronate <=> (4S)-4,6-Dihydroxy-2,5-dioxohexanoate (R04383, EC 5.3.1.17). Catalysed by 4-deoxy-L-threo-5-hexosulose-uronate ketol-isomerase: kduI (QYQ96_16425).
* 2-Dehydro-3-deoxy-D-gluconate <=> (4S)-4,6-Dihydroxy-2,5-dioxohexanoate. 2-Dehydro-3-deoxy-D-gluconate + NAD+ <=> (4S)-4,6-Dihydroxy-2,5-dioxohexanoate + NADH + H+ (R01542, EC 1.1.1.127). Catalysed by 2-dehydro-3-deoxy-D-gluconate 5-dehydrogenase: kduD (QYQ96_16405).
* D-Ribulose 5-phosphate <=> D-Xylulose 5-phosphate (R01529, EC 5.1.3.1). Catalysed by ribulose-phosphate 3-epimerase: rpe (QYQ96_01340).
* L-Ribulose 5-phosphate <=> L-Xylulose 5-phosphate (R03244, EC 5.1.3.22). Catalysed by L-ribulose-5-phosphate 3-epimerase: QYQ96_19035.
* L-Ribulose 5-phosphate <=> D-Xylulose 5-phosphate (R05850, EC 5.1.3.4). Catalysed by L-ribulose-5-phosphate 4-epimerase: QYQ96_19050.

## Modules complete in this genome
* Glucuronate degradation, glucuronate => pyruvate + glyceraldehyde-3P (M00061)
